A KEGG organism pathway
Organism: Mycolicibacterium psychrotolerans (Prokaryotes > Bacteria > Actinomycetota > Mycolicibacterium)
The steps and any description are KEGG's general ones. This genome's genes are matched to them by orthology.

[Reactions]
- Cyclohexanone => epsilon-Caprolactone. Cyclohexanone + Oxygen + NADPH + H+ <=> epsilon-Caprolactone + NADP+ + H2O (R02231, EC 1.14.13.22). Catalysed by cyclohexanone monooxygenase: MPSYJ_19010.
- epsilon-Caprolactone => 6-Hydroxyhexanoic acid. epsilon-Caprolactone + H2O <=> 6-Hydroxyhexanoic acid (R03751, EC 3.1.1.83). Catalysed by epsilon-lactone hydrolase: mbtJ (MPSYJ_52210).
- Adipyl-CoA => 5-Carboxy-2-pentenoyl-CoA. Adipyl-CoA + FAD <=> 5-Carboxy-2-pentenoyl-CoA + FADH2 (R06943, EC 1.3.99.-). Catalysed by acyl-CoA dehydrogenase: MPSYJ_46430.
- 5-Carboxy-2-pentenoyl-CoA => (3S)-3-Hydroxyadipyl-CoA. 5-Carboxy-2-pentenoyl-CoA + H2O <=> (3S)-3-Hydroxyadipyl-CoA (R06942, EC 4.2.1.17). Catalysed by enoyl-CoA hydratase: MPSYJ_21720, MPSYJ_27270, echA12 (MPSYJ_39490), echA17 (MPSYJ_45700); 3-hydroxyacyl-CoA dehydrogenase / enoyl-CoA hydratase / 3-hydroxybutyryl-CoA epimerase: MPSYJ_18030.
- (3S)-3-Hydroxyadipyl-CoA => 3-Oxoadipyl-CoA. (3S)-3-Hydroxyadipyl-CoA + NAD+ <=> 3-Oxoadipyl-CoA + NADH + H+ (R06941, EC 1.1.1.35). Catalysed by 3-hydroxyacyl-CoA dehydrogenase / enoyl-CoA hydratase / 3-hydroxybutyryl-CoA epimerase: MPSYJ_18030.
- Cyclohexane => Cyclohexanol. Cyclohexane + Oxygen + NADH + H+ <=> Cyclohexanol + NAD+ + H2O (R06945, EC 1.14.15.3). Catalysed by alkane 1-monooxygenase: MPSYJ_36280, MPSYJ_49580.

The pathway described above: Caprolactam degradation - Mycolicibacterium psychrotolerans
KEGG pathway mpsc00930
Class: Metabolism > Xenobiotics biodegradation and metabolism
